Molybdopterin biosynthesis in Pseudomonas panipatensis

Class: Cofactor biosynthesis. Proteins placed by automatic annotation (unreviewed entries).

Member: molybdopterin synthase (EC 2.8.1.12). Genes: SAMN05216272_102259 (A0A1G8E038)
  2 [molybdopterin-synthase sulfur-carrier protein]-C-terminal-Gly-aminoethanethioate + cyclic pyranopterin phosphate + H2O = molybdopterin + 2 [molybdopterin-synthase sulfur-carrier protein]-C-terminal Gly-Gly + 2 H(+) [RHEA:26333]
Member: molybdopterin molybdotransferase (EC 2.10.1.1). Genes: SAMN05216272_101526 (A0A1G8CDC1)
  adenylyl-molybdopterin + molybdate = Mo-molybdopterin + AMP + H(+) [RHEA:35047]
Member: GTP 3',8-cyclase (EC 4.1.99.22). Genes: moaA (SAMN05216272_102248, A0A1G8DZG6), moaA (SAMN05216272_10429, A0A1G8G607)
  GTP + AH2 + S-adenosyl-L-methionine = (8S)-3',8-cyclo-7,8-dihydroguanosine 5'-triphosphate + 5'-deoxyadenosine + L-methionine + A + H(+) [RHEA:49576]
Member: cyclic pyranopterin monophosphate synthase (EC 4.6.1.17). Genes: moaC (SAMN05216272_102261, A0A1G8DZZ6)
  (8S)-3',8-cyclo-7,8-dihydroguanosine 5'-triphosphate = cyclic pyranopterin phosphate + diphosphate [RHEA:49580]
Other members. Genes: SAMN05216272_101525 (A0A1G8CDA0), SAMN05216272_102258 (A0A1G8E0G3)
